Pantothenate and CoA biosynthesis in Carica papaya

Organism: Carica papaya. PlantSEED functional roles with their genes and reactions; genes were assigned by protein similarity to curated Arabidopsis enzymes.

3-methyl-2-oxobutanoate hydroxymethyltransferase (EC 2.1.2.11)
  genes: evm.model.supercontig_11.73
  H2O + 3-Methyl-2-oxobutanoate + 5-10-Methylenetetrahydrofolate <=> Tetrahydrofolate + 2-Dehydropantoate
Pantoate--beta-alanine ligase (EC 6.3.2.1)
  genes: evm.model.supercontig_8.172
  ATP + beta-Alanine + Pantoate <=> PPi + AMP + H+ + PAN
Pantothenate kinase type II, eukaryotic (EC 2.7.1.33)
  genes: evm.model.supercontig_69.57, evm.model.supercontig_76.44
  ATP + PAN <=> ADP + H+ + 4-phosphopantothenate
Phosphopantothenoylcysteine synthetase (EC 6.3.2.5)
  genes: evm.model.supercontig_49.114
  CTP + L-Cysteine + 4-phosphopantothenate => PPi + CMP + H+ + (R)-4'-Phosphopantothenoyl-L-cysteine
Phosphopantothenoylcysteine decarboxylase (EC 4.1.1.36)
  genes: evm.model.supercontig_36.74, evm.model.supercontig_4.63
  H+ + (R)-4'-Phosphopantothenoyl-L-cysteine => CO2 + Phosphopantetheine
Phosphopantetheine adenylyltransferase, type II eukaryotic (EC 2.7.7.3)
  genes: evm.model.supercontig_6.137
  ATP + H+ + Phosphopantetheine <=> PPi + Dephospho-CoA
Dephospho-CoA kinase (EC 2.7.1.24)
  genes: evm.model.supercontig_11.50
  ATP + Dephospho-CoA <=> ADP + CoA + H+

Class: Cofactors

MetaCyc pathways covered: coenzyme A biosynthesis I (prokaryotic); phosphopantothenate biosynthesis I